Pathway: Oxidative phosphorylation - Cyclobacterium amurskyense
KEGG pathway camu00190
Organism: Cyclobacterium amurskyense (Prokaryotes > Bacteria > Bacteroidota > Cyclobacterium)
The steps and any description are KEGG's general ones. This genome's genes are matched to them by orthology.
Only part of this genome's gene assignments is listed here.
Class: Metabolism > Energy metabolism

Reactions:
Succinate + Quinone => Fumarate + Hydroquinone. Quinone + Succinate <=> Hydroquinone + Fumarate (R02164, EC 1.3.5.1). Catalysed by succinate dehydrogenase flavoprotein subunit: CA2015_0806, CA2015_2640; succinate dehydrogenase iron-sulfur subunit: CA2015_0805, CA2015_2639; succinate dehydrogenase cytochrome b subunit: CA2015_0807.

Other genes on the map:
CA2015_1309: Polyphosphate kinase [K00937; EC 2.7.4.1]
CA2015_2010: ATP synthase epsilon chain [K02114]

Modules complete in this genome:
F-type ATPase, prokaryotes and chloroplasts (M00157)
